Regulon: 493087 targets
Species: Arabidopsis lyrata
Database: PlantRegMap
Method: promoter scan with the factor's binding motif, no further support

Genes with the motif in their promoter (151):
347167, 941306, 941690, 485760, 930144, 933471, 474078, 934210, 488585, 492486, 473956, 490898, 909394, 487608, 334956, 893387, 922987, 479836, 474948, 488410, 486455, 939859, 933473, 482453, 909828,
493480, 479255, 493457, 920109, 485744, 476061, 949011, 932895, 925674, 952093, 911175, 484254, 473739, 920285, 492753, 318159, 933283, 938968, 337731, 491816, 352555, 952201, 889656, 486423, 328440,
891750, 494010, 316436, 477490, 908145, 922988, 347008, 910977, 470629, 483132, 312977, 490446, 943442, 484491, 491803, 949873, 495151, 491815, 952120, 919392, 951679, 486776, 944897, 923625, 495365,
315295, 887678, 480016, 322631, 904097, 484339, 486241, 487551, 902344, 923881, 489151, 355149, 493888, 484667, 485693, 923799, 934779, 485794, 356188, 896718, 496476, 483062, 317466, 950332, 481533,
486983, 470059, 477484, 356189, 489762, 928172, 908083, 312525, 495622, 941620, 911340, 479923, 948554, 475312, 480373, 903943, 487858, 948849, 487690, 492040, 916257, 944125, 496102, 952342, 486984,
481804, 923937, 928171, 923064, 895371, 494297, 908471, 947726, 934425, 473932, 489219, 478924, 478475, 312283, 887627, 952200, 477696, 934162, 492485, 942245, 926231, 929436, 943042, 941621, 473051,
472739
